A KEGG organism pathway
Organism: Limosilactobacillus oris (Prokaryotes > Bacteria > Bacilli > Limosilactobacillus)
Projected from a reference pathway through KEGG orthologs, so not all of it need apply to this organism.

[Reaction sequence 1]
1. Pyruvate + Thiamin diphosphate => 2-(alpha-Hydroxyethyl)thiamine diphosphate. Pyruvate + Thiamin diphosphate <=> 2-(alpha-Hydroxyethyl)thiamine diphosphate + CO2 (R00014, EC 1.2.4.1). Catalysed by pyruvate dehydrogenase E1 component subunit alpha: AYI71_03345, AYI71_13220; pyruvate dehydrogenase E1 component subunit beta: AYI71_13225.
2. 2-(alpha-Hydroxyethyl)thiamine diphosphate + Enzyme N6-(lipoyl)lysine <=> [Dihydrolipoyllysine-residue acetyltransferase] S-acetyldihydrolipoyllysine + Thiamin diphosphate (R03270, EC 1.2.4.1). Catalysed by pyruvate dehydrogenase E1 component subunit alpha: AYI71_03345, AYI71_13220; pyruvate dehydrogenase E1 component subunit beta: AYI71_13225.
3. [Dihydrolipoyllysine-residue acetyltransferase] S-acetyldihydrolipoyllysine <=> Acetyl-CoA + Enzyme N6-(dihydrolipoyl)lysine. Acetyl-CoA + Enzyme N6-(dihydrolipoyl)lysine <=> CoA + [Dihydrolipoyllysine-residue acetyltransferase] S-acetyldihydrolipoyllysine (R02569, EC 2.3.1.12). Catalysed by pyruvate dehydrogenase E2 component (dihydrolipoyllysine-residue acetyltransferase): AYI71_13230.
- Alternative to steps 1-3: Pyruvate => Acetyl-CoA. Pyruvate + CoA + NAD+ <=> Acetyl-CoA + CO2 + NADH + H+ (R00209, EC 1.2.1.104). Catalysed by pyruvate dehydrogenase E1 component subunit alpha: AYI71_03345, AYI71_13220; pyruvate dehydrogenase E1 component subunit beta: AYI71_13225; dihydrolipoyl dehydrogenase: AYI71_13235; pyruvate dehydrogenase E2 component (dihydrolipoyllysine-residue acetyltransferase): AYI71_13230.
4. Enzyme N6-(dihydrolipoyl)lysine <=> Enzyme N6-(lipoyl)lysine. Enzyme N6-(dihydrolipoyl)lysine + NAD+ <=> Enzyme N6-(lipoyl)lysine + NADH + H+ (R07618, EC 1.8.1.4). Catalysed by dihydrolipoyl dehydrogenase: AYI71_13235.

[Reaction sequence 2]
1. Acetyl-CoA <=> Acetyl phosphate. Acetyl-CoA + Orthophosphate <=> CoA + Acetyl phosphate (R00230, EC 2.3.1.8). Catalysed by phosphate acetyltransferase: AYI71_07300.
2. Acetyl phosphate <=> Acetate. ATP + Acetate <=> ADP + Acetyl phosphate (R00315, EC 2.7.2.1). Catalysed by acetate kinase: AYI71_06310, AYI71_15995.

[Further reactions]
- Phosphoenolpyruvate => Pyruvate. ATP + Pyruvate <=> ADP + Phosphoenolpyruvate (R00200, EC 2.7.1.40). Catalysed by pyruvate kinase: AYI71_04075, AYI71_14550.
- Acetyl phosphate => Acetate. Acetyl phosphate + H2O <=> Acetate + Orthophosphate (R00317, EC 3.6.1.7). Catalysed by acylphosphatase: AYI71_12450.
- Acetyl-CoA => Acetoacetyl-CoA. 2 Acetyl-CoA <=> CoA + Acetoacetyl-CoA (R00238, EC 2.3.1.9). Catalysed by acetyl-CoA C-acetyltransferase: AYI71_05155, AYI71_14010.
- (S)-Malate <=> Pyruvate. (S)-Malate + NAD+ <=> Pyruvate + CO2 + NADH + H+ (R00214, EC 1.1.1.38). Catalysed by malate dehydrogenase (oxaloacetate-decarboxylating): AYI71_14125.
- Pyruvate => Oxaloacetate. ATP + Pyruvate + HCO3- <=> ADP + Orthophosphate + Oxaloacetate (R00344, EC 6.4.1.1). Catalysed by pyruvate carboxylase: AYI71_02765.
- Acetyl-CoA => Malonyl-CoA. ATP + Acetyl-CoA + HCO3- <=> ADP + Orthophosphate + Malonyl-CoA (R00742, EC 6.4.1.2). Catalysed by acetyl-CoA carboxylase, biotin carboxylase subunit: AYI71_07650; acetyl-CoA carboxylase carboxyl transferase subunit alpha: AYI71_07640; acetyl-CoA carboxylase carboxyl transferase subunit beta: AYI71_07645; acetyl-CoA carboxylase biotin carboxyl carrier protein: AYI71_07660.
- (R)-Lactate <=> Pyruvate. (R)-Lactate + NAD+ <=> Pyruvate + NADH + H+ (R00704, EC 1.1.1.28). Catalysed by D-lactate dehydrogenase: AYI71_04275, AYI71_05775, AYI71_09270, AYI71_10360, AYI71_13420.
- Phosphoenolpyruvate => Pyruvate. Nucleoside triphosphate + Pyruvate <=> NDP + Phosphoenolpyruvate (R02320, EC 2.7.1.40). Catalysed by pyruvate kinase: AYI71_04075, AYI71_14550.
- (S)-Malate <=> Fumarate. (S)-Malate <=> Fumarate + H2O (R01082, EC 4.2.1.2). Catalysed by fumarate hydratase, class II: AYI71_10875.
- (S)-Malate => (S)-Lactate. (S)-Malate <=> (S)-Lactate + CO2 (R11074, EC 4.1.1.101). Catalysed by malolactic enzyme: AYI71_10860.
- (S)-Lactate <=> Pyruvate. (S)-Lactate + NAD+ <=> Pyruvate + NADH + H+ (R00703, EC 1.1.1.27). Catalysed by L-lactate dehydrogenase: AYI71_00775, AYI71_02550, AYI71_05985, AYI71_07490, AYI71_11620, AYI71_14820, AYI71_15315.
- Acetaldehyde <=> Acetyl-CoA. Acetaldehyde + CoA + NAD+ <=> Acetyl-CoA + NADH + H+ (R00228, EC 1.2.1.10). Catalysed by acetaldehyde dehydrogenase / alcohol dehydrogenase: AYI71_04465, AYI71_07885.
- Ethanol <=> Acetaldehyde. Ethanol + NAD+ <=> Acetaldehyde + NADH + H+ (R00754, EC 1.1.1.1). Catalysed by acetaldehyde dehydrogenase / alcohol dehydrogenase: AYI71_04465, AYI71_07885; alcohol dehydrogenase, propanol-preferring: AYI71_11130.
- Methylglyoxal => Pyruvate. Methylglyoxal + NAD+ + H2O <=> Pyruvate + NADH + H+ (R00203, EC 1.2.1.22). Catalysed by lactaldehyde dehydrogenase / glycolaldehyde dehydrogenase: AYI71_04685.
- (S)-Lactaldehyde => (S)-Lactate. (S)-Lactaldehyde + NAD+ + H2O <=> (S)-Lactate + NADH + H+ (R01446, EC 1.2.1.22). Catalysed by lactaldehyde dehydrogenase / glycolaldehyde dehydrogenase: AYI71_04685.
- (R)-S-Lactoylglutathione <=> Methylglyoxal. (R)-S-Lactoylglutathione <=> Glutathione + Methylglyoxal (R02530, EC 4.4.1.5). Catalysed by lactoylglutathione lyase: AYI71_00765.

[Compounds on the reference map, across all species]
Pyruvate; Acetyl-CoA; Acetate; Oxaloacetate; Succinate; Formate; Thiamin diphosphate; Phosphoenolpyruvate; Malonyl-CoA; Acetaldehyde; Fumarate; (S)-Malate; (S)-Lactate; Acetyl phosphate; (R)-Lactate; Acetoacetyl-CoA; (S)-Lactaldehyde; Ethanol; Methylglyoxal; (R)-Lactaldehyde; (R)-2-Hydroxybutane-1,2,4-tricarboxylate; (R)-2-Ethylmalate; alpha-Isopropylmalate; Acetylenedicarboxylate; (R)-S-Lactoylglutathione; 2-Hydroxyethylenedicarboxylate; 2-(alpha-Hydroxyethyl)thiamine diphosphate; Acetyl adenylate; 2-Propylmalate; Enzyme N6-(lipoyl)lysine; Enzyme N6-(dihydrolipoyl)lysine; [Dihydrolipoyllysine-residue acetyltransferase] S-acetyldihydrolipoyllysine

Name of this pathway: Pyruvate metabolism - Limosilactobacillus oris
KEGG pathway lor00620
Class: Metabolism > Carbohydrate metabolism

[Modules complete in this genome]
- Phosphate acetyltransferase-acetate kinase pathway, acetyl-CoA => acetate (M00579)
- Pyruvate oxidation, pyruvate => acetyl-CoA (M00307)

[Related pathways]
- Glycolysis / Gluconeogenesis; Citrate cycle (TCA cycle); Fatty acid biosynthesis; Alanine, aspartate and glutamate metabolism; Glycine, serine and threonine metabolism; Valine, leucine and isoleucine biosynthesis; Lysine biosynthesis; Glyoxylate and dicarboxylate metabolism; Propanoate metabolism; Butanoate metabolism; Nicotinate and nicotinamide metabolism
